Fluorobenzoate degradation - Komagataeibacter europaeus
KEGG pathway keu00364
Organism: Komagataeibacter europaeus (Prokaryotes > Bacteria > Alphaproteobacteria > Komagataeibacter)
Genes are placed on KEGG's reference pathway by orthology. The organism may not use every step.
Only part of this genome's gene assignments is listed here.
Class: Metabolism > Xenobiotics biodegradation and metabolism

Reactions:
  5-Fluoromuconolactone => 2-Maleylacetate. 5-Fluoromuconolactone + H2O <=> 2-Maleylacetate + Hydrofluoric acid (R08120, EC 3.1.1.45). Catalysed by carboxymethylenebutenolidase: S101446_01021, S101446_02982.
  4-Fluoromuconolactone => 2-Maleylacetate. 4-Fluoromuconolactone + H2O <=> 2-Maleylacetate + Hydrofluoric acid (R08121, EC 3.1.1.45). Catalysed by carboxymethylenebutenolidase: S101446_01021, S101446_02982.
